Organism: Pannonibacter tanglangensis. Proteins placed by automatic annotation (unreviewed entries).

Member: anhydro-N-acetylmuramic acid kinase (EC 2.7.1.170). Genes: anmK (GWI72_04140, A0A7X5F0E0), anmK (GWI72_12830, A0A7X5JA76)
  1,6-anhydro-N-acetyl-beta-muramate + ATP + H2O = N-acetyl-D-muramate 6-phosphate + ADP + H(+) [RHEA:24952]
Member: N-acetylmuramic acid 6-phosphate etherase (EC 4.2.1.126). Genes: murQ (GWI72_04170, A0A7X5J781)
  N-acetyl-D-muramate 6-phosphate + H2O = N-acetyl-D-glucosamine 6-phosphate + (R)-lactate [RHEA:26410]

Pathway: 1,6-anhydro-N-acetylmuramate degradation (amino-sugar metabolism) in Pannonibacter tanglangensis.
